MapMan bin: RNA processing > RNA splicing > U2-type-intron-specific major spliceosome > U2 small nuclear ribonucleoprotein particle (snRNP) > splicing factor 3B complex
Species: Ostreococcus lucimarinus
Database: MapMan bin assignment (Mercator4 X4, Ensembl Plants 39)
Identifier: 16.4.1.2.4
Parent bin: RNA processing > RNA splicing > U2-type-intron-specific major spliceosome > U2 small nuclear ribonucleoprotein particle (snRNP)
Child terms with annotated genes: RNA processing > RNA splicing > U2-type-intron-specific major spliceosome > U2 small nuclear ribonucleoprotein particle (snRNP) > splicing factor 3B complex > SF3B1 component (1); RNA processing > RNA splicing > U2-type-intron-specific major spliceosome > U2 small nuclear ribonucleoprotein particle (snRNP) > splicing factor 3B complex > SF3B2 component (1); RNA processing > RNA splicing > U2-type-intron-specific major spliceosome > U2 small nuclear ribonucleoprotein particle (snRNP) > splicing factor 3B complex > SF3B3 component (1); RNA processing > RNA splicing > U2-type-intron-specific major spliceosome > U2 small nuclear ribonucleoprotein particle (snRNP) > splicing factor 3B complex > SF3B4 component (1); RNA processing > RNA splicing > U2-type-intron-specific major spliceosome > U2 small nuclear ribonucleoprotein particle (snRNP) > splicing factor 3B complex > SF3B5 component (1); RNA processing > RNA splicing > U2-type-intron-specific major spliceosome > U2 small nuclear ribonucleoprotein particle (snRNP) > splicing factor 3B complex > SF3B6 component (1)

RNA processing > RNA splicing > U2-type-intron-specific major spliceosome > U2 small nuclear ribonucleoprotein particle (snRNP) > splicing factor 3B complex > SF3B1 component (1):
- OSTLU_14418 (predicted protein)

RNA processing > RNA splicing > U2-type-intron-specific major spliceosome > U2 small nuclear ribonucleoprotein particle (snRNP) > splicing factor 3B complex > SF3B2 component (1):
Sf3b2

RNA processing > RNA splicing > U2-type-intron-specific major spliceosome > U2 small nuclear ribonucleoprotein particle (snRNP) > splicing factor 3B complex > SF3B3 component (1):
- OSTLU_24669 (hypothetical protein)

RNA processing > RNA splicing > U2-type-intron-specific major spliceosome > U2 small nuclear ribonucleoprotein particle (snRNP) > splicing factor 3B complex > SF3B4 component (1):
OSTLU_38809

RNA processing > RNA splicing > U2-type-intron-specific major spliceosome > U2 small nuclear ribonucleoprotein particle (snRNP) > splicing factor 3B complex > SF3B5 component (1):
- OSTLU_12621 (hypothetical protein)

RNA processing > RNA splicing > U2-type-intron-specific major spliceosome > U2 small nuclear ribonucleoprotein particle (snRNP) > splicing factor 3B complex > SF3B6 component (1):
OSTLU_27744
